One subsystem of 16bestgem Fucus serratus MALE, a genome-scale metabolic model of Fucus serratus: 3 reactions and 3 genes.

reaction | equation | compartment | EC | gene rule | PMID
LMTase | S-adenosyl-L-methionine + a phosphatidylethanolamine -> a phosphatidyl-N-methylethanolamine + S-adenosyl-L-homocysteine + H+ | cytosol | - | F_serratus_M_contig275_8833_1 | -
PLMT | S-adenosyl-L-methionine + a phosphatidyl-N-methylethanolamine -> a phosphatidyl-N-dimethylethanolamine + H+ + S-adenosyl-L-homocysteine | cytosol | - | F_serratus_M_contig601_16663_1 and F_serratus_M_contig66_17573_1 | -
phosphatidyl-N-dimethylethanolamine N-methyltransferase | S-adenosyl-L-methionine + a phosphatidyl-N-dimethylethanolamine -> a phosphatidylcholine + S-adenosyl-L-homocysteine + H+ | cytosol | - | F_serratus_M_contig601_16663_1 and F_serratus_M_contig66_17573_1 | -

Subsystem: phosphatidylcholine biosynthesis V